Gravitropism under normal or artificial gravity environments

Organism: Ostreococcus lucimarinus
Source: Plant Reactome R-OLU-9826798; GO: gravitropism (GO:0009630)

Inferred computationally, by protein orthology, from the curated rice pathway; names of forms and residue numbers follow that pathway's proteins.

Parent pathway: Responses to stimuli: abiotic stimuli and stresses
Child pathways:
- Regulation of seed germination and coleoptile growth under submergence and normal gravity environment
- Root gravitropism
- Shoot gravitropism: development, growth, and architecture of shoot in response to gravity

Genes (sub-pathways included) (15): CSD1, OSTLU_14537, OSTLU_28710, OSTLU_31320, OSTLU_35780, OSTLU_40458, OSTLU_41260, OSTLU_41777, OSTLU_41853, OSTLU_42209, OSTLU_42958, OSTLU_43750, OSTLU_49880, OSTLU_5313, sodA
Oryza sativa Japonica Group genes: RBOHE, RBOHF